IRS4: predicted functional interactions
Reactome functional interaction network. Organism: Homo sapiens.

IRS4 has a predicted functional interaction (classifier score) with GAB1 (0.90), PLCG1 (0.91).